Organism: Oscillatoria nigro-viridis PCC 7112, genome GCF_000317475.1 (Cyanobacteriota); 21 of 21 orthologous groups of one pathway present.

- RpsA, Ribosomal protein S1 (COG0539): OSC7112_RS04940 (WP_015174868.1, 364 aa), OSC7112_RS25585 (WP_015178612.1, 299 aa)
- RpsB, Ribosomal protein S2 (COG0052): OSC7112_RS22340 (WP_015178031.1, 276 aa)
- RpsC, Ribosomal protein S3 (COG0092): OSC7112_RS26105 (WP_015178708.1, 242 aa)
- RpsD, Ribosomal protein S4 or related protein (COG0522): OSC7112_RS21245 (WP_015177832.1, 202 aa)
- RpsE, Ribosomal protein S5 (COG0098): OSC7112_RS26155 (WP_015178718.1, 181 aa)
- RpsF, Ribosomal protein S6 (COG0360): OSC7112_RS11830 (WP_015176119.1, 111 aa)
- RpsG, Ribosomal protein S7 (COG0049): OSC7112_RS00325 (WP_006632196.1, 156 aa)
- RpsH, Ribosomal protein S8 (COG0096): OSC7112_RS26140 (WP_015178715.1, 134 aa)
- RpsI, Ribosomal protein S9 (COG0103): OSC7112_RS26210 (WP_006634975.1, 137 aa)
- RpsJ, Ribosomal protein S10 (COG0051): OSC7112_RS00310 (WP_202798556.1, 102 aa)
- RpsK, Ribosomal protein S11 (COG0100): OSC7112_RS26185 (WP_006634980.1, 132 aa)
- RpsL, Ribosomal protein S12 (COG0048): OSC7112_RS00330 (WP_006632197.1, 126 aa)
- RpsM, Ribosomal protein S13 (COG0099): OSC7112_RS26180 (WP_006634981.1, 127 aa)
- RpsN, Ribosomal protein S14 (COG0199): OSC7112_RS05965 (WP_015175060.1, 100 aa)
- RpsO, Ribosomal protein S15P/S13E (COG0184): OSC7112_RS02875 (WP_015174482.1, 89 aa)
- RpsP, Ribosomal protein S16 (COG0228): OSC7112_RS06770 (WP_015175207.1, 94 aa)
- RpsQ, Ribosomal protein S17 (COG0186): OSC7112_RS26120 (WP_015178711.1, 82 aa)
- RpsR, Ribosomal protein S18 (COG0238): OSC7112_RS10705 (WP_006631377.1, 71 aa)
- RpsS, Ribosomal protein S19 (COG0185): OSC7112_RS26095 (WP_041623488.1, 93 aa)
- RpsT, Ribosomal protein S20 (COG0268): OSC7112_RS28540 (WP_015179155.1, 99 aa)
- RpsU, Ribosomal protein S21 (COG0828): OSC7112_RS14055 (WP_006632476.1, 64 aa)

Pathway or system: Ribosome 30S subunit.
